Pathway: Ribosome - Mycolicibacterium neoaurum NRRL B-3805
KEGG pathway myn03010
Organism: Mycolicibacterium neoaurum NRRL B-3805 (Prokaryotes > Bacteria > Actinomycetota > Mycolicibacterium)
Genes are placed on KEGG's reference pathway by orthology. The organism may not use every step.
Class: Genetic Information Processing > Translation

[Genes]
MyAD_16815: 16S ribosomal RNA [K01977]
MyAD_19780: 16S ribosomal RNA [K01977]
MyAD_16810: 23S ribosomal RNA [K01980]
MyAD_19775: 23S ribosomal RNA [K01980]
MyAD_16805: 5S ribosomal RNA [K01985]
MyAD_19770: 5S ribosomal RNA [K01985]
rpsA (MyAD_17105): 30S ribosomal protein S1 [K02945]
MyAD_11000: 30S ribosomal protein S2 [K02967]
MyAD_06555: 30S ribosomal protein S3 [K02982]
MyAD_06925: 30S ribosomal protein S4 [K02986]
MyAD_06715: 30S ribosomal protein S5 [K02988]
MyAD_02325: 30S ribosomal protein S6 [K02990]
MyAD_06395: 30S ribosomal protein S7 [K02992]
MyAD_06700: 30S ribosomal protein S8 [K02994]
MyAD_07150: 30S ribosomal protein S9 [K02996]
MyAD_06520: 30S ribosomal protein S10 [K02946]
MyAD_06920: 30S ribosomal protein S11 [K02948]
MyAD_06390: 30S ribosomal protein S12 [K02950]
MyAD_06915: 30S ribosomal protein S13 [K02952]
rpsN (MyAD_06695): 30S ribosomal protein S14 [K02954]
MyAD_24370: 30S ribosomal protein S14 [K02954]
MyAD_11395: 30S ribosomal protein S15 [K02956]
MyAD_10845: 30S ribosomal protein S16 [K02959]
MyAD_06570: 30S ribosomal protein S17 [K02961]
MyAD_02335: 30S ribosomal protein S18 [K02963]
MyAD_24365: 30S ribosomal protein S18 [K02963]
MyAD_06545: 30S ribosomal protein S19 [K02965]
MyAD_18655: 30S ribosomal protein S20 [K02968]
MyAD_06165: 50S ribosomal protein L1 [K02863]
MyAD_06540: 50S ribosomal protein L2 [K02886]
MyAD_06525: 50S ribosomal protein L3 [K02906]
MyAD_06530: 50S ribosomal protein L4 [K02926]
MyAD_06690: 50S ribosomal protein L5 [K02931]
MyAD_06705: 50S ribosomal protein L6 [K02933]
MyAD_02340: 50S ribosomal protein L9 [K02939]
MyAD_06305: 50S ribosomal protein L10 [K02864]
MyAD_06160: 50S ribosomal protein L11 [K02867]
MyAD_06310: 50S ribosomal protein L7 [K02935]
MyAD_07145: 50S ribosomal protein L13 [K02871]
MyAD_06680: 50S ribosomal protein L14 [K02874]
MyAD_06725: 50S ribosomal protein L15 [K02876]
MyAD_06560: 50S ribosomal protein L16 [K02878]
MyAD_06935: 50S ribosomal protein L17 [K02879]
MyAD_06710: 50S ribosomal protein L18 [K02881]
rplS (MyAD_10875): 50S ribosomal protein L19 [K02884]
MyAD_16920: 50S ribosomal protein L20 [K02887]
MyAD_18795: 50S ribosomal protein L21 [K02888]
MyAD_06550: 50S ribosomal protein L22 [K02890]
MyAD_06535: 50S ribosomal protein L23 [K02892]
MyAD_06685: 50S ribosomal protein L24 [K02895]
MyAD_21710: 50S ribosomal protein L25 [K02897]
MyAD_18790: 50S ribosomal protein L27 [K02899]
MyAD_24380: 50S ribosomal protein L28 [K02902]
MyAD_06565: 50S ribosomal protein L29 [K02904]
MyAD_06720: 50S ribosomal protein L30 [K02907]
MyAD_19865: 50S ribosomal protein L31 [K02909]
rpmE2 (MyAD_24390): 50S ribosomal protein L31 type [K02909]
MyAD_21985: 50S ribosomal protein L32 [K02911]
MyAD_06125: 50S ribosomal protein L33 [K02913]
MyAD_24375: 50S ribosomal protein L33 [K02913]
MyAD_16925: 50S ribosomal protein L35 [K02916]
